A KEGG organism pathway
Organism: Lacipirellula parvula (Prokaryotes > Bacteria > Planctomycetota > Lacipirellula)
Derived from the reference map by orthology, which does not show that the pathway is active here.

## Reaction sequence 1
1) D-Galactose <=> alpha-D-Galactose (R10619, EC 5.1.3.3). Catalysed by aldose 1-epimerase: PLANPX_2012, PLANPX_2189.
2) alpha-D-Galactose => alpha-D-Galactose 1-phosphate. ATP + alpha-D-Galactose <=> ADP + alpha-D-Galactose 1-phosphate (R01092, EC 2.7.1.6). Catalysed by galactokinase: PLANPX_4365.
3) alpha-D-Galactose 1-phosphate + UDP-glucose <=> UDP-alpha-D-galactose + D-Glucose 1-phosphate. UDP-glucose + alpha-D-Galactose 1-phosphate <=> D-Glucose 1-phosphate + UDP-alpha-D-galactose (R00955, EC 2.7.7.12). Catalysed by UDPglucose--hexose-1-phosphate uridylyltransferase: PLANPX_5789.
4) UDP-alpha-D-galactose <=> UDP-glucose. UDP-glucose <=> UDP-alpha-D-galactose (R00291, EC 5.1.3.2). Catalysed by UDP-glucose 4-epimerase: PLANPX_0918.

## Further reactions
UDP-alpha-D-galactose <=> UDP-alpha-D-galactofuranose (R00505, EC 5.4.99.9). Catalysed by UDP-galactopyranose mutase: PLANPX_0019.
D-Galactonate => 2-Dehydro-3-deoxy-D-galactonate. D-Galactonate <=> 2-Dehydro-3-deoxy-D-galactonate + H2O (R03033, EC 4.2.1.6). Catalysed by galactonate dehydratase: PLANPX_3319, PLANPX_4031.
D-Tagatose 6-phosphate <=> D-Tagatose 1,6-bisphosphate. D-Tagatose 6-phosphate + ATP <=> D-Tagatose 1,6-bisphosphate + ADP (R03236, EC 2.7.1.11). Catalysed by 6-phosphofructokinase 1: PLANPX_0149; ATP-dependent phosphofructokinase / diphosphate-dependent phosphofructokinase: PLANPX_1431, PLANPX_4610.
D-Tagatose 6-phosphate <=> D-Tagatose 1,6-bisphosphate. CTP + D-Tagatose 6-phosphate <=> CDP + D-Tagatose 1,6-bisphosphate (R03237, EC 2.7.1.11). Catalysed by 6-phosphofructokinase 1: PLANPX_0149.
D-Tagatose 6-phosphate <=> D-Tagatose 1,6-bisphosphate. UTP + D-Tagatose 6-phosphate <=> UDP + D-Tagatose 1,6-bisphosphate (R03238, EC 2.7.1.11). Catalysed by 6-phosphofructokinase 1: PLANPX_0149.
D-Tagatose 6-phosphate <=> D-Tagatose 1,6-bisphosphate. ITP + D-Tagatose 6-phosphate <=> IDP + D-Tagatose 1,6-bisphosphate (R03239, EC 2.7.1.11). Catalysed by 6-phosphofructokinase 1: PLANPX_0149.
D-Galactose <=> D-Tagatose (R13545, EC 5.3.1.4). Catalysed by L-arabinose isomerase: PLANPX_0920.
alpha-D-Glucose <=> alpha-D-Glucose 6-phosphate. ATP + alpha-D-Glucose <=> ADP + alpha-D-Glucose 6-phosphate (R01786, EC 2.7.1.2). Catalysed by glucokinase: PLANPX_0587, PLANPX_2179.
alpha-D-Galactosyl-(1->3)-1D-myo-inositol <=> D-Galactose + myo-Inositol. alpha-D-Galactosyl-(1->3)-1D-myo-inositol + H2O <=> myo-Inositol + D-Galactose (R01194, EC 3.2.1.22). Catalysed by alpha-galactosidase: PLANPX_1437, PLANPX_2481, PLANPX_3310, PLANPX_3340, PLANPX_3342, PLANPX_3347.
Raffinose => Sucrose. Raffinose + H2O <=> D-Galactose + Sucrose (R01103, EC 3.2.1.22). Catalysed by alpha-galactosidase: PLANPX_1437, PLANPX_2481, PLANPX_3310, PLANPX_3340, PLANPX_3342, PLANPX_3347.
Sucrose => D-Glucose + D-Fructose. Sucrose + H2O <=> D-Fructose + D-Glucose (R00801, EC 3.2.1.20). Catalysed by alpha-glucosidase: PLANPX_2951.
Melibiose => D-Galactose + D-Glucose. Melibiose + H2O <=> D-Galactose + D-Glucose (R01101, EC 3.2.1.22). Catalysed by alpha-galactosidase: PLANPX_1437, PLANPX_2481, PLANPX_3310, PLANPX_3340, PLANPX_3342, PLANPX_3347.
Stachyose => D-Galactose + Raffinose. Stachyose + H2O <=> Raffinose + D-Galactose (R03634, EC 3.2.1.22). Catalysed by alpha-galactosidase: PLANPX_1437, PLANPX_2481, PLANPX_3310, PLANPX_3340, PLANPX_3342, PLANPX_3347.
D-Gal alpha 1->6D-Gal alpha 1->6D-Glucose => Melibiose + D-Galactose. D-Gal alpha 1->6D-Gal alpha 1->6D-Glucose + H2O <=> D-Galactose + Melibiose (R05549, EC 3.2.1.22). Catalysed by alpha-galactosidase: PLANPX_1437, PLANPX_2481, PLANPX_3310, PLANPX_3340, PLANPX_3342, PLANPX_3347.
D-Glucose 1-phosphate <=> alpha-D-Glucose 6-phosphate (R00959, EC 5.4.2.2). Catalysed by phosphoglucomutase: PLANPX_1824.
3-beta-D-Galactosyl-sn-glycerol <=> Glycerol + D-Galactose. 3-beta-D-Galactosyl-sn-glycerol + H2O <=> D-Galactose + Glycerol (R01104, EC 3.2.1.22). Catalysed by alpha-galactosidase: PLANPX_1437, PLANPX_2481, PLANPX_3310, PLANPX_3340, PLANPX_3342, PLANPX_3347.
Epimelibiose <=> D-Mannose + D-Galactose. Epimelibiose + H2O <=> D-Mannose + D-Galactose (R01329, EC 3.2.1.22). Catalysed by alpha-galactosidase: PLANPX_1437, PLANPX_2481, PLANPX_3310, PLANPX_3340, PLANPX_3342, PLANPX_3347.
Melibiitol <=> D-Sorbitol + D-Galactose. Melibiitol + H2O <=> D-Sorbitol + D-Galactose (R02926, EC 3.2.1.22). Catalysed by alpha-galactosidase: PLANPX_1437, PLANPX_2481, PLANPX_3310, PLANPX_3340, PLANPX_3342, PLANPX_3347.

The pathway described above: Galactose metabolism - Lacipirellula parvula
KEGG pathway lpav00052
Class: Metabolism > Carbohydrate metabolism

## Modules complete in this genome
Galactose degradation, Leloir pathway, galactose => alpha-D-glucose-1P (M00632)
UDP-Gal biosynthesis, Gal => UDP-Gal (M00554)
UDP-Galf biosynthesis, UDP-Glc => UDP-Galf (M01004)
